Enzyme: Cpe
Organism: Rattus norvegicus (translated from human by orthology)
Modification: cleavage

Substrates and sites (the sources may list a subunit or partner of the modifying enzyme):
- Cck: Gly104 [HPRD; PMID 12479974, 9275097]
- Gast: Gly93 [HPRD; PMID 9369230]
- Ins1: Arg55 [HPRD; PMID 10966857, 7477119]; Arg89 [HPRD; PMID 10966857, 7477119]